Organism: Oryza alta
Source: MapMan bin assignment (PLAZA 5.0)

Genes assigned to this bin (4):
GWHGAZTO021183, GWHGAZTO021184, GWHGAZTO072790, GWHGAZTO072791

MapMan bin: Protein biosynthesis > translation initiation > Pre-Initiation Complex (PIC) module > eIF3 mRNA-to-PIC binding complex > component eIF3g
Identifier: 17.4.1.3.7
Parent bin: Protein biosynthesis > translation initiation > Pre-Initiation Complex (PIC) module > eIF3 mRNA-to-PIC binding complex
